Organism: Sphingomonas sabuli. Proteins placed by automatic annotation (unreviewed entries).

Member: L-erythrulose-1-phosphate isomerase (EC 5.3.1.33). Genes: tpiA (H8M03_00965, A0A7G9L2W8)
  L-erythrulose 1-phosphate = D-erythrulose 4-phosphate [RHEA:49588]

Pathway: erythritol degradation (carbohydrate metabolism) in Sphingomonas sabuli.
